# Cationic antimicrobial peptide (CAMP) resistance - Kitasatospora albolonga
KEGG pathway kab01503
Organism: Kitasatospora albolonga (Prokaryotes > Bacteria > Actinomycetota > Kitasatospora)
The steps and any description are KEGG's general ones. This genome's genes are matched to them by orthology.
Class: Human Diseases > Drug resistance: antimicrobial

## Genes
B7C62_08345: N-acetylmuramoyl-L-alanine amidase [K01448; EC 3.5.1.28]
B7C62_16830: peptidyl-prolyl cis-trans isomerase [K03767; EC 5.2.1.8]
